Pyruvate oxidation in Snodgrassella alvi wkB2

Genome GCF_000600005.1 (Betaproteobacteria); 2 of 10 orthologous groups present.

- AceF, Pyruvate/2-oxoglutarate dehydrogenase complex, dihydrolipoamide acyltransferase (E2) component (COG0508; EC 2.3.1.12): SALWKB2_RS03985 (WP_025330389.1, 546 aa), SALWKB2_RS03990 (WP_025330390.1, 583 aa), SALWKB2_RS06560 (WP_025330879.1, 405 aa)
  N(6)-[(R)-dihydrolipoyl]-L-lysyl-[protein] + acetyl-CoA = N(6)-[(R)-S(8)-acetyldihydrolipoyl]-L-lysyl-[protein] + CoA
- AceE, Pyruvate dehydrogenase complex, dehydrogenase (E1) component (COG2609; EC 1.2.4.1): SALWKB2_RS03980 (WP_025330388.1, 891 aa)
  N(6)-[(R)-lipoyl]-L-lysyl-[protein] + pyruvate + H(+) = N(6)-[(R)-S(8)-acetyldihydrolipoyl]-L-lysyl-[protein] + CO2
Not found in this genome: AcoB (COG0022), PorA (COG0674), PorB (COG1013), PorG (COG1014), AcoA (COG1071), PorD (COG1144), PflD (COG1882), PDC1 (COG3961)
